Molybdopterin biosynthesis in Thermomonas brevis KACC 16975

Genome GCF_014395425.1 (Gammaproteobacteria); 11 of 12 orthologous groups present.

- ModA, ABC-type molybdate transport system, periplasmic component (COG0725): H9L17_RS14110 (WP_187570048.1, 258 aa)
- ModB, ABC-type molybdate transport system, permease component (COG4149): H9L17_RS14105 (WP_187570047.1, 228 aa)
- ModC, ABC-type molybdate transport system, ATPase component (COG4148): H9L17_RS14100 (WP_187570046.1, 354 aa)
- MoaA, GTP 3',8-cyclase MoaA (COG2896; EC 4.1.99.22): H9L17_RS13965 (WP_187570019.1, 326 aa)
- MoaC, Molybdenum cofactor biosynthesis enzyme MoaC (COG0315; EC 4.6.1.17): H9L17_RS13970 (WP_187570020.1, 332 aa)
- MoaE, Molybdopterin synthase catalytic subunit MoaE (COG0314; EC 2.8.1.12): H9L17_RS13985 (WP_187570023.1, 168 aa)
- MoaD, Molybdopterin synthase sulfur carrier subunit MoaD (COG1977; EC 2.8.1.12): H9L17_RS13980 (WP_187570022.1, 86 aa)
- MobA, Molybdopterin-guanine dinucleotide biosynthesis protein A (COG0746; EC 2.7.7.77): H9L17_RS13990 (WP_187570024.1, 186 aa)
- ThiF, Molybdopterin biosynthesis adenylyltransferase (COG0476; EC 2.7.7.80): H9L17_RS01005 (WP_187570543.1, 467 aa), H9L17_RS13950 (WP_187570016.1, 376 aa)
- MoeA, Molybdopterin Mo-transferase (COG0303; EC 2.10.1.1): H9L17_RS13975 (WP_187570021.1, 421 aa)
- MoaB, Molybdopterin adenylyltransferase MoaB/MogA (COG0521; EC 2.7.7.75): H9L17_RS13970 (WP_187570020.1, 332 aa)
Not found in this genome: MobB (COG1763)
